ABC transporters - Artibeus jamaicensis (Jamaican fruit-eating bat)
KEGG pathway ajm02010
Organism: Artibeus jamaicensis (Jamaican fruit-eating bat) (Eukaryotes > Animals > Mammals > Chiroptera)
Derived from the reference map by orthology, which does not show that the pathway is active here.
Class: Environmental Information Processing > Membrane transport

The ATP-binding cassette (ABC) transporters form one of the largest known protein families, and are widespread in bacteria, archaea, and eukaryotes. They couple ATP hydrolysis to active transport of a wide variety of substrates such as ions, sugars, lipids, sterols, peptides, proteins, and drugs. The structure of a prokaryotic ABC transporter usually consists of three components; typically two integral membrane proteins each having six transmembrane segments, two peripheral proteins that bind and hydrolyze ATP, and a periplasmic (or lipoprotein) substrate-binding protein. Many of the genes for the three components form operons as in fact observed in many bacterial and archaeal genomes. On the other hand, in a typical eukaryotic ABC transporter, the membrane spanning protein and the ATP-binding protein are fused, forming a multi-domain protein with the membrane-spanning domain (MSD) and the nucleotide-binding domain (NBD).

## Genes
- CFTR (119035603): cystic fibrosis transmembrane conductance regulator [K05031; EC 5.6.1.6]
- ABCC8 (119053086): ATP-binding cassette sub-family C member 8 isoform X1 [K05032]
- ABCC9 (119042810): ATP-binding cassette sub-family C member 9 isoform X1 [K05033]
- ABCA1 (119034850): phospholipid-transporting ATPase ABCA1 isoform X1 [K05641]
- ABCA2 (119036090): ATP-binding cassette sub-family A member 2 isoform X2 [K05642]
- ABCA3 (119058182): phospholipid-transporting ATPase ABCA3 [K05643]
- ABCA4 (119061478): retinal-specific phospholipid-transporting ATPase ABCA4 isoform X1 [K05644]
- ABCA12 (119062560): glucosylceramide transporter ABCA12 [K05646]
- ABCA13 (119057331): ATP-binding cassette sub-family A member 13 isoform X1 [K05647]
- ABCA5 (119036272): cholesterol transporter ABCA5 [K05648]
- ABCA6 (119036253): ATP-binding cassette sub-family A member 6 isoform X1 [K05649]
- 119036257: ABC-type organic anion transporter ABCA8 isoform X2 [K05650]
- ABCA9 (119036344): ATP-binding cassette sub-family A member 9 isoform X2 [K05651]
- TAP1 (119049933): antigen peptide transporter 1 isoform X1 [K05653; EC 7.4.2.14]
- TAP2 (119049937): antigen peptide transporter 2 [K05654; EC 7.4.2.14]
- ABCB8 (119039268): mitochondrial potassium channel ATP-binding subunit isoform X2 [K05655]
- ABCB9 (119060817): ABC-type oligopeptide transporter ABCB9 [K05656]
- ABCB10 (119048517): ATP-binding cassette sub-family B member 10, mitochondrial [K05657]
- ABCB1 (119037195): ATP-dependent translocase ABCB1 isoform X1 [K05658; EC 7.6.2.2]
- ABCB4 (119037193): phosphatidylcholine translocator ABCB4 isoform X1 [K05659; EC 7.6.2.2]
- ABCB5 (119062857): ATP-binding cassette sub-family B member 5 [K05660]
- ABCB6 (119056892): ATP-binding cassette sub-family B member 6 [K05661]
- ABCB7 (119044969): iron-sulfur clusters transporter ABCB7, mitochondrial [K05662]
- ABCB11 (119045843): bile salt export pump isoform X1 [K05664]
- ABCC1 (119037061): multidrug resistance-associated protein 1 isoform X1 [K05665; EC 7.6.2.3]
- 128627121: ATP-binding cassette sub-family C member 2-like [K05666]
- 128627953: ATP-binding cassette sub-family C member 2-like [K05666]
- ABCC3 (119037424): ATP-binding cassette sub-family C member 3 isoform X3 [K05667]
- ABCC5 (119056420): ATP-binding cassette sub-family C member 5 isoform X1 [K05668]
- ABCC6 (119037057): ATP-binding cassette sub-family C member 6 isoform X8 [K05669]
- ABCC11 (119048979): ATP-binding cassette sub-family C member 11 [K05671]
- ABCC12 (119048984): ATP-binding cassette sub-family C member 12 isoform X2 [K05672]
- ABCC4 (119039654): ATP-binding cassette sub-family C member 4 [K05673]
- ABCC10 (119055917): ATP-binding cassette sub-family C member 10 isoform X1 [K05674]
- ABCD1 (119053389): ATP-binding cassette sub-family D member 1 [K05675; EC 7.6.2.4]
- ABCD2 (119045095): ATP-binding cassette sub-family D member 2 [K05676; EC 7.6.2.4]
- ABCD3 (119043268): ATP-binding cassette sub-family D member 3 isoform X1 [K05677; EC 7.6.2.4]
- ABCD4 (119036346): lysosomal cobalamin transporter ABCD4 isoform X2 [K05678; EC 7.6.2.8]
- ABCG1 (119048810): ATP-binding cassette sub-family G member 1 isoform X1 [K05679]
- ABCG4 (119050789): ATP-binding cassette sub-family G member 4 [K05680]
- 119040114: broad substrate specificity ATP-binding cassette transporter ABCG2-like [K05681]
- 119040117: broad substrate specificity ATP-binding cassette transporter ABCG2 [K05681]
- ABCG5 (119061524): ATP-binding cassette sub-family G member 5 [K05683]
- ABCG8 (119061523): ATP-binding cassette sub-family G member 8 [K05684]
- DEFB1 (119040809): beta-defensin 1 [K23125]
